LOC103865114 targets
Brassica rapa, PlantRegMap

Genes with the motif in their promoter (1345):
LOC103827508 LOC103827533 LOC103827597 LOC103827600 LOC103827615 LOC103827616 LOC103827626 LOC103827769 LOC103827938 LOC103827987 LOC103828051 LOC103828068 LOC103828113 LOC103828147 LOC103828148 LOC103828169 LOC103828170 LOC103828172 LOC103828174 LOC103828188 LOC103828213 LOC103828329 LOC103828346 LOC103828506 LOC103828516
LOC103828538 LOC103828592 LOC103828594 LOC103828682 LOC103828720 LOC103828722 LOC103828754 LOC103828805 LOC103828846 LOC103828868 LOC103828885 LOC103828961 LOC103828962 LOC103828995 LOC103829007 LOC103829012 LOC103829125 LOC103829151 LOC103829164 LOC103829197 LOC103829223 LOC103829275 LOC103829369 LOC103829398 LOC103829402
LOC103829432 LOC103829455 LOC103829456 LOC103829480 LOC103829486 LOC103829537 LOC103829650 LOC103829709 LOC103829799 LOC103829841 LOC103829874 LOC103829903 LOC103829980 LOC103829981 LOC103829989 LOC103830078 LOC103830088 LOC103830144 LOC103830146 LOC103830147 LOC103830175 LOC103830178 LOC103830179 LOC103830211 LOC103830214
LOC103830233 LOC103830270 LOC103830295 LOC103830370 LOC103830387 LOC103830397 LOC103830492 LOC103830523 LOC103830590 LOC103830598 LOC103830618 LOC103830654 LOC103830701 LOC103830704 LOC103830713 LOC103830755 LOC103830761 LOC103830769 LOC103830808 LOC103830821 LOC103830839 LOC103831000 LOC103831002 LOC103831004 LOC103831045
LOC103831046 LOC103831053 LOC103831078 LOC103831113 LOC103831150 LOC103831163 LOC103831268 LOC103831314 LOC103831389 LOC103831396 LOC103831542 LOC103831544 LOC103831595 LOC103831682 LOC103831683 LOC103831704 LOC103831720 LOC103831863 LOC103831868 LOC103831909 LOC103831911 LOC103831954 LOC103831997 LOC103832018 LOC103832037
LOC103832046 LOC103832051 LOC103832065 LOC103832101 LOC103832147 LOC103832170 LOC103832215 LOC103832228 LOC103832287 LOC103832333 LOC103832347 LOC103832352 LOC103832353 LOC103832441 LOC103832563 LOC103832591 LOC103832735 LOC103832772 LOC103832804 LOC103832807 LOC103832835 LOC103833109 LOC103833187 LOC103833236 LOC103833304
LOC103833340 LOC103833346 LOC103833347 LOC103833412 LOC103833540 LOC103833587 LOC103833590 LOC103833614 LOC103833650 LOC103833664 LOC103833731 LOC103833739 LOC103833790 LOC103833892 LOC103833897 LOC103833912 LOC103833928 LOC103833957 LOC103833973 LOC103833987 LOC103834093 LOC103834101 LOC103834142 LOC103834156 LOC103834158
LOC103834240 LOC103834253 LOC103834421 LOC103834426 LOC103834454 LOC103834538 LOC103834650 LOC103834680 LOC103834759 LOC103834828 LOC103834918 LOC103834920 LOC103834992 LOC103835048 LOC103835050 LOC103835057 LOC103835067 LOC103835147 LOC103835177 LOC103835186 LOC103835262 LOC103835267 LOC103835287 LOC103835288 LOC103835311
LOC103835314 LOC103835351 LOC103835365 LOC103835366 LOC103835408 LOC103835448 LOC103835477 LOC103835478 LOC103835526 LOC103835739 LOC103835740 LOC103835765 LOC103835831 LOC103835865 LOC103835971 LOC103836044 LOC103836159 LOC103836184 LOC103836198 LOC103836234 LOC103836401 LOC103836434 LOC103836454 LOC103836467 LOC103836469
LOC103836494 LOC103836506 LOC103836508 LOC103836526 LOC103836574 LOC103836672 LOC103836739 LOC103836788 LOC103836841 LOC103836865 LOC103836873 LOC103836878 LOC103836897 LOC103836982 LOC103836985 LOC103837016 LOC103837031 LOC103837106 LOC103837129 LOC103837142 LOC103837169 LOC103837187 LOC103837227 LOC103837268 LOC103837277
LOC103837369 LOC103837370 LOC103837377 LOC103837466 LOC103837469 LOC103837491 LOC103837569 LOC103837596 LOC103837646 LOC103837662 LOC103837679 LOC103837868 LOC103837871 LOC103837937 LOC103837950 LOC103837972 LOC103838155 LOC103838165 LOC103838200 LOC103838202 LOC103838204 LOC103838210 LOC103838223 LOC103838237 LOC103838262
LOC103838265 LOC103838290 LOC103838305 LOC103838349 LOC103838351 LOC103838394 LOC103838515 LOC103838578 LOC103838606 LOC103838623 LOC103838652 LOC103838670 LOC103838718 LOC103838719 LOC103838810 LOC103838847 LOC103838898 LOC103838958 LOC103838959 LOC103839009 LOC103839029 LOC103839040 LOC103839055 LOC103839056 LOC103839090
LOC103839096 LOC103839199 LOC103839260 LOC103839296 LOC103839449 LOC103839464 LOC103839511 LOC103839596 LOC103839629 LOC103839680 LOC103839763 LOC103839780 LOC103839813 LOC103839847 LOC103839925 LOC103839968 LOC103839991 LOC103840008 LOC103840044 LOC103840132 LOC103840224 LOC103840238 LOC103840347 LOC103840429 LOC103840433
LOC103840453 LOC103840480 LOC103840482 LOC103840485 LOC103840509 LOC103840571 LOC103840580 LOC103840585 LOC103840631 LOC103840632 LOC103840704 LOC103840760 LOC103840796 LOC103840802 LOC103840811 LOC103840832 LOC103840845 LOC103840885 LOC103840909 LOC103840922 LOC103840980 LOC103840990 LOC103841052 LOC103841104 LOC103841150
LOC103841286 LOC103841287 LOC103841323 LOC103841326 LOC103841359 LOC103841394 LOC103841641 LOC103841652 LOC103841689 LOC103841708 LOC103841730 LOC103841731 LOC103841732 LOC103841754 LOC103841767 LOC103841818 LOC103841850 LOC103841933 LOC103841935 LOC103841948 LOC103842045 LOC103842076 LOC103842082 LOC103842148 LOC103842177
LOC103842178 LOC103842224 LOC103842236 LOC103842257 LOC103842281 LOC103842304 LOC103842306 LOC103842324 LOC103842355 LOC103842374 LOC103842377 LOC103842441 LOC103842450 LOC103842477 LOC103842484 LOC103842506 LOC103842508 LOC103842588 LOC103842632 LOC103842676 LOC103842698 LOC103842785 LOC103842811 LOC103842822 LOC103842862
LOC103842879 LOC103842896 LOC103842934 LOC103842980 LOC103842991 LOC103843002 LOC103843043 LOC103843083 LOC103843115 LOC103843177 LOC103843180 LOC103843195 LOC103843257 LOC103843270 LOC103843280 LOC103843323 LOC103843354 LOC103843410 LOC103843500 LOC103843515 LOC103843528 LOC103843649 LOC103843674 LOC103843697 LOC103843738
LOC103843859 LOC103843929 LOC103843972 LOC103843974 LOC103844014 LOC103844015 LOC103844091 LOC103844092 LOC103844120 LOC103844138 LOC103844161 LOC103844323 LOC103844339 LOC103844371 LOC103844378 LOC103844400 LOC103844401 LOC103844411 LOC103844488 LOC103844555 LOC103844558 LOC103844587 LOC103844595 LOC103844596 LOC103844602
LOC103844603 LOC103844605 LOC103844622 LOC103844642 LOC103844644 LOC103844699 LOC103844730 LOC103844738 LOC103844752 LOC103844756 LOC103844789 LOC103844794 LOC103844868 LOC103844946 LOC103844996 LOC103845023 LOC103845041 LOC103845042 LOC103845071 LOC103845143 LOC103845218 LOC103845221 LOC103845247 LOC103845248 LOC103845250
LOC103845265 LOC103845311 LOC103845332 LOC103845414 LOC103845429 LOC103845434 LOC103845444 LOC103845446 LOC103845525 LOC103845579 LOC103845623 LOC103845782 LOC103845791 LOC103845804 LOC103845810 LOC103845836 LOC103845865 LOC103845869 LOC103845888 LOC103845893 LOC103845911 LOC103845957 LOC103846011 LOC103846013 LOC103846018
LOC103846035 LOC103846109 LOC103846160 LOC103846163 LOC103846231 LOC103846293 LOC103846374 LOC103846389 LOC103846395 LOC103846409 LOC103846428 LOC103846490 LOC103846534 LOC103846579 LOC103846625 LOC103846686 LOC103846756 LOC103846757 LOC103846760 LOC103846824 LOC103846860 LOC103846867 LOC103846872 LOC103846909 LOC103846977
LOC103846980 LOC103847008 LOC103847030 LOC103847119 LOC103847175 LOC103847241 LOC103847272 LOC103847273 LOC103847296 LOC103847317 LOC103847360 LOC103847371 LOC103847375 LOC103847398 LOC103847475 LOC103847507 LOC103847541 LOC103847555 LOC103847637 LOC103847670 LOC103847713 LOC103847768 LOC103847773 LOC103847837 LOC103847839
LOC103847916 LOC103847926 LOC103847996 LOC103848051 LOC103848152 LOC103848172 LOC103848180 LOC103848195 LOC103848352 LOC103848353 LOC103848354 LOC103848375 LOC103848447 LOC103848448 LOC103848500 LOC103848501 LOC103848551 LOC103848579 LOC103848580 LOC103848590 LOC103848644 LOC103848686 LOC103848692 LOC103848727 LOC103848753
LOC103848816 LOC103848840 LOC103848847 LOC103848859 LOC103848862 LOC103848880 LOC103848893 LOC103848914 LOC103849031 LOC103849057 LOC103849062 LOC103849071 LOC103849072 LOC103849078 LOC103849095 LOC103849162 LOC103849310 LOC103849357 LOC103849383 LOC103849417 LOC103849481 LOC103849483 LOC103849484 LOC103849596 LOC103849615
LOC103849629 LOC103849634 LOC103849640 LOC103849642 LOC103849691 LOC103849732 LOC103849775 LOC103849793 LOC103849809 LOC103849830 LOC103849932 LOC103850053 LOC103850074 LOC103850098 LOC103850137 LOC103850165 LOC103850238 LOC103850250 LOC103850299 LOC103850347 LOC103850354 LOC103850356 LOC103850406 LOC103850415 LOC103850429
LOC103850513 LOC103850572 LOC103850575 LOC103850620 LOC103850674 LOC103850692 LOC103850708 LOC103850716 LOC103850727 LOC103850744 LOC103850769 LOC103850798 LOC103850799 LOC103850804 LOC103850828 LOC103850862 LOC103850882 LOC103850929 LOC103850941 LOC103850945 LOC103850953 LOC103850956 LOC103850965 LOC103850975 LOC103850984
LOC103850985 LOC103850998 LOC103851032 LOC103851061 LOC103851079 LOC103851114 LOC103851166 LOC103851180 LOC103851183 LOC103851184 LOC103851194 LOC103851216 LOC103851220 LOC103851301 LOC103851314 LOC103851414 LOC103851492 LOC103851559 LOC103851570 LOC103851571 LOC103851621 LOC103851636 LOC103851744 LOC103851798 LOC103851799
LOC103851837 LOC103851838 LOC103851953 LOC103852053 LOC103852113 LOC103852146 LOC103852164 LOC103852278 LOC103852327 LOC103852405 LOC103852432 LOC103852495 LOC103852521 LOC103852551 LOC103852670 LOC103852676 LOC103852717 LOC103852784 LOC103852792 LOC103852806 LOC103852899 LOC103852900 LOC103852949 LOC103853005 LOC103853040
LOC103853070 LOC103853208 LOC103853336 LOC103853440 LOC103853469 LOC103853532 LOC103853541 LOC103853543 LOC103853669 LOC103853681 LOC103853685 LOC103853708 LOC103853763 LOC103853782 LOC103853859 LOC103853871 LOC103853947 LOC103853973 LOC103854078 LOC103854098 LOC103854133 LOC103854137 LOC103854213 LOC103854243 LOC103854252
LOC103854266 LOC103854273 LOC103854349 LOC103854427 LOC103854517 LOC103854580 LOC103854661 LOC103854672 LOC103854751 LOC103854821 LOC103854824 LOC103854835 LOC103854862 LOC103854863 LOC103854940 LOC103854965 LOC103855022 LOC103855115 LOC103855131 LOC103855135 LOC103855136 LOC103855171 LOC103855172 LOC103855180 LOC103855287
LOC103855357 LOC103855392 LOC103855481 LOC103855534 LOC103855607 LOC103855615 LOC103855617 LOC103855618 LOC103855626 LOC103855641 LOC103855689 LOC103855691 LOC103855693 LOC103855762 LOC103855791 LOC103855811 LOC103855860 LOC103855880 LOC103855882 LOC103855909 LOC103855939 LOC103855982 LOC103856003 LOC103856031 LOC103856042
LOC103856074 LOC103856148 LOC103856155 LOC103856174 LOC103856229 LOC103856249 LOC103856340 LOC103856359 LOC103856377 LOC103856461 LOC103856496 LOC103856545 LOC103856586 LOC103856653 LOC103856701 LOC103856733 LOC103856776 LOC103856784 LOC103856834 LOC103856902 LOC103856943 LOC103856952 LOC103856956 LOC103856987 LOC103856991
LOC103857010 LOC103857059 LOC103857063 LOC103857128 LOC103857248 LOC103857297 LOC103857310 LOC103857342 LOC103857384 LOC103857402 LOC103857555 LOC103857592 LOC103857603 LOC103857686 LOC103857739 LOC103857776 LOC103857792 LOC103857819 LOC103857823 LOC103857911 LOC103857924 LOC103858002 LOC103858031 LOC103858050 LOC103858115
LOC103858127 LOC103858142 LOC103858166 LOC103858246 LOC103858341 LOC103858432 LOC103858470 LOC103858504 LOC103858530 LOC103858570 LOC103858588 LOC103858652 LOC103858706 LOC103858760 LOC103858832 LOC103858843 LOC103858854 LOC103858891 LOC103858961 LOC103859054 LOC103859078 LOC103859118 LOC103859132 LOC103859143 LOC103859180
LOC103859205 LOC103859270 LOC103859287 LOC103859288 LOC103859325 LOC103859360 LOC103859363 LOC103859371 LOC103859391 LOC103859410 LOC103859443 LOC103859512 LOC103859522 LOC103859543 LOC103859547 LOC103859596 LOC103859609 LOC103859616 LOC103859620 LOC103859653 LOC103859688 LOC103859699 LOC103859706 LOC103859719 LOC103859739
LOC103859760 LOC103859784 LOC103859785 LOC103859802 LOC103859808 LOC103859821 LOC103859830 LOC103859864 LOC103860017 LOC103860058 LOC103860065 LOC103860133 LOC103860142 LOC103860151 LOC103860167 LOC103860244 LOC103860255 LOC103860262 LOC103860312 LOC103860324 LOC103860328 LOC103860331 LOC103860337 LOC103860348 LOC103860359
LOC103860478 LOC103860480 LOC103860642 LOC103860714 LOC103860798 LOC103860812 LOC103860832 LOC103860875 LOC103860920 LOC103860950 LOC103860994 LOC103860995 LOC103861008 LOC103861018 LOC103861031 LOC103861051 LOC103861092 LOC103861096 LOC103861112 LOC103861118 LOC103861247 LOC103861259 LOC103861269 LOC103861294 LOC103861376
LOC103861403 LOC103861410 LOC103861432 LOC103861510 LOC103861515 LOC103861521 LOC103861567 LOC103861622 LOC103861632 LOC103861663 LOC103861688 LOC103861773 LOC103861795 LOC103861927 LOC103862029 LOC103862049 LOC103862101 LOC103862122 LOC103862123 LOC103862149 LOC103862273 LOC103862306 LOC103862328 LOC103862342 LOC103862372
LOC103862416 LOC103862425 LOC103862440 LOC103862536 LOC103862551 LOC103862595 LOC103862645 LOC103862654 LOC103862768 LOC103862769 LOC103862865 LOC103862879 LOC103862978 LOC103863026 LOC103863066 LOC103863096 LOC103863129 LOC103863165 LOC103863191 LOC103863193 LOC103863268 LOC103863309 LOC103863310 LOC103863369 LOC103863374
LOC103863397 LOC103863405 LOC103863414 LOC103863416 LOC103863418 LOC103863465 LOC103863469 LOC103863527 LOC103863570 LOC103863604 LOC103863654 LOC103863876 LOC103863890 LOC103863891 LOC103863920 LOC103863977 LOC103863993 LOC103863997 LOC103864005 LOC103864006 LOC103864036 LOC103864083 LOC103864114 LOC103864116 LOC103864129
LOC103864168 LOC103864169 LOC103864186 LOC103864187 LOC103864199 LOC103864244 LOC103864256 LOC103864270 LOC103864319 LOC103864327 LOC103864381 LOC103864392 LOC103864449 LOC103864462 LOC103864549 LOC103864589 LOC103864666 LOC103864688 LOC103864692 LOC103864699 LOC103864713 LOC103864737 LOC103864788 LOC103864808 LOC103864862
LOC103865027 LOC103865051 LOC103865085 LOC103865139 LOC103865151 LOC103865156 LOC103865170 LOC103865242 LOC103865282 LOC103865283 LOC103865487 LOC103865496 LOC103865520 LOC103865567 LOC103865643 LOC103865667 LOC103865677 LOC103865678 LOC103865724 LOC103865796 LOC103865810 LOC103865814 LOC103865840 LOC103865941 LOC103865972
LOC103865981 LOC103865991 LOC103866031 LOC103866152 LOC103866186 LOC103866190 LOC103866193 LOC103866208 LOC103866225 LOC103866280 LOC103866360 LOC103866370 LOC103866448 LOC103866460 LOC103866504 LOC103866505 LOC103866559 LOC103866607 LOC103866623 LOC103866674 LOC103866700 LOC103866724 LOC103866772 LOC103866828 LOC103866831
LOC103866896 LOC103866930 LOC103866931 LOC103866932 LOC103866935 LOC103866936 LOC103866993 LOC103867058 LOC103867060 LOC103867135 LOC103867141 LOC103867146 LOC103867183 LOC103867193 LOC103867230 LOC103867244 LOC103867278 LOC103867329 LOC103867360 LOC103867376 LOC103867390 LOC103867427 LOC103867435 LOC103867468 LOC103867512
LOC103867514 LOC103867521 LOC103867571 LOC103867581 LOC103867632 LOC103867657 LOC103867708 LOC103867763 LOC103867786 LOC103867830 LOC103867877 LOC103867929 LOC103867948 LOC103868002 LOC103868030 LOC103868104 LOC103868152 LOC103868195 LOC103868205 LOC103868290 LOC103868364 LOC103868387 LOC103868404 LOC103868420 LOC103868442
LOC103868560 LOC103868593 LOC103868595 LOC103868639 LOC103868701 LOC103868719 LOC103868724 LOC103868731 LOC103868775 LOC103868878 LOC103868925 LOC103868926 LOC103868951 LOC103868966 LOC103868967 LOC103869034 LOC103869042 LOC103869078 LOC103869103 LOC103869200 LOC103869264 LOC103869268 LOC103869281 LOC103869332 LOC103869375
LOC103869421 LOC103869422 LOC103869448 LOC103869515 LOC103869570 LOC103869613 LOC103869669 LOC103869694 LOC103869699 LOC103869713 LOC103869731 LOC103869740 LOC103869829 LOC103869925 LOC103869933 LOC103869937 LOC103869952 LOC103869980 LOC103869992 LOC103870000 LOC103870005 LOC103870011 LOC103870015 LOC103870064 LOC103870083
LOC103870293 LOC103870295 LOC103870318 LOC103870441 LOC103870468 LOC103870491 LOC103870493 LOC103870530 LOC103870533 LOC103870544 LOC103870605 LOC103870619 LOC103870658 LOC103870661 LOC103870662 LOC103870671 LOC103870734 LOC103870754 LOC103870778 LOC103870806 LOC103870810 LOC103870811 LOC103870852 LOC103870856 LOC103870857
LOC103870873 LOC103870888 LOC103870895 LOC103871013 LOC103871124 LOC103871151 LOC103871200 LOC103871222 LOC103871274 LOC103871282 LOC103871341 LOC103871371 LOC103871373 LOC103871398 LOC103871452 LOC103871453 LOC103871454 LOC103871481 LOC103871485 LOC103871526 LOC103871562 LOC103871569 LOC103871578 LOC103871628 LOC103871645
LOC103871666 LOC103871730 LOC103871807 LOC103871868 LOC103871885 LOC103871886 LOC103871895 LOC103871921 LOC103871996 LOC103871998 LOC103872088 LOC103872090 LOC103872137 LOC103872182 LOC103872207 LOC103872275 LOC103872288 LOC103872304 LOC103872404 LOC103872578 LOC103872580 LOC103872690 LOC103872712 LOC103872745 LOC103872757
LOC103872927 LOC103872931 LOC103872970 LOC103872985 LOC103873001 LOC103873002 LOC103873006 LOC103873039 LOC103873046 LOC103873158 LOC103873199 LOC103873278 LOC103873351 LOC103873358 LOC103873364 LOC103873393 LOC103873398 LOC103873439 LOC103873509 LOC103873528 LOC103873667 LOC103873700 LOC103873718 LOC103873726 LOC103873768
LOC103873950 LOC103873982 LOC103874021 LOC103874041 LOC103874132 LOC103874144 LOC103874163 LOC103874173 LOC103874196 LOC103874198 LOC103874210 LOC103874221 LOC103874283 LOC103874304 LOC103874313 LOC103874314 LOC103874316 LOC103874356 LOC103874363 LOC103874369 LOC103874375 LOC103874380 LOC103874438 LOC103874445 LOC103874455
LOC103874464 LOC103874487 LOC103874525 LOC103874637 LOC103874669 LOC103874756 LOC103874819 LOC103874821 LOC103874871 LOC103874878 LOC103874931 LOC103874943 LOC103875025 LOC103875054 LOC103875117 LOC103875129 LOC103875164 LOC103875259 LOC103875260 LOC103875416 LOC103875439 LOC103875460 MIR5719 TRNAA-AGC TRNAA-UGC
TRNAC-GCA TRNAE-UUC TRNAG-GCC TRNAH-GUG TRNAK-UUU TRNAL-UAG TRNAM-CAU TRNAP-CGG TRNAQ-CUG TRNAQ-UUG TRNAS-CGA TRNAS-GCU TRNAS-UGA TRNAT-AGU TRNAT-CGU TRNAT-UGU TRNAV-AAC TRNAV-UAC TRNAW-CCA TRNAY-GUA
